EMBL GEMs Dissulfuribacter thermophilus S69: Cell Envelope Biosynthesis
Organism: Dissulfuribacter thermophilus S69
111 reactions and 36 genes.
The model file names no subsystems; reactions are grouped by the subsystem or pathway that their identifiers have in BiGG, VMH, KEGG or MetaCyc, so a group may be only a fragment of its pathway.

- Acetoacetyl-ACP + H+ + Nicotinamide adenine dinucleotide phosphate - reduced ⇌ (3R)-3-Hydroxyacyl-[acyl-carrier protein] + Nicotinamide adenine dinucleotide phosphate in the cytosol. 3-oxoacyl-[acyl-carrier-protein] reductase (n-C4:0) (EC 1.1.1.100), encoded by WP_067616645.1.
- (3R)-3-Hydroxyacyl-[acyl-carrier protein] → But-2-enoyl-[acyl-carrier protein] + H2O in the cytosol. 3-hydroxyacyl-[acyl-carrier-protein] dehydratase (n-C4:0) (EC 4.2.1.58), encoded by WP_067618964.1.
- But-2-enoyl-[acyl-carrier protein] + H+ + Nicotinamide adenine dinucleotide - reduced → Butyryl-ACP (n-C4:0ACP) + Nicotinamide adenine dinucleotide in the cytosol. Enoyl-[acyl-carrier-protein] reductase (NADH) (n-C4:0) (EC 2.3.1.-), no gene assigned.
- Butyryl-ACP (n-C4:0ACP) + H+ + Malonyl-[acyl-carrier protein] → 3-Oxohexanoyl-[acyl-carrier protein] + Acyl carrier protein + CO2 in the cytosol. 3-oxoacyl-[acyl-carrier-protein] synthase (n-C6:0) (EC 2.3.1.86), encoded by WP_067616641.1 or WP_067616651.1.
- 3-Oxohexanoyl-[acyl-carrier protein] + H+ + Nicotinamide adenine dinucleotide phosphate - reduced ⇌ (R)-3-Hydroxyhexanoyl-[acyl-carrier protein] + Nicotinamide adenine dinucleotide phosphate in the cytosol. 3-oxoacyl-[acyl-carrier-protein] reductase (n-C6:0) (EC 2.3.1.86), encoded by WP_067616645.1.
- (R)-3-Hydroxyhexanoyl-[acyl-carrier protein] → H2O + Trans-Hex-2-enoyl-[acyl-carrier protein] in the cytosol. 3-hydroxyacyl-[acyl-carrier-protein] dehydratase (n-C6:0) (EC 4.2.1.59), encoded by WP_067618964.1.
- H+ + Nicotinamide adenine dinucleotide - reduced + Trans-Hex-2-enoyl-[acyl-carrier protein] → Hexanoyl-ACP (n-C6:0ACP) + Nicotinamide adenine dinucleotide in the cytosol. Enoyl-[acyl-carrier-protein] reductase (NADH) (n-C6:0) (EC 2.3.1.-), no gene assigned.
- H+ + Hexanoyl-ACP (n-C6:0ACP) + Malonyl-[acyl-carrier protein] → 3-Oxooctanoyl-[acyl-carrier protein] + Acyl carrier protein + CO2 in the cytosol. 3-oxoacyl-[acyl-carrier-protein] synthase (n-C8:0) (EC 2.3.1.86), encoded by WP_067616641.1 or WP_067616651.1.
- 3-Oxooctanoyl-[acyl-carrier protein] + H+ + Nicotinamide adenine dinucleotide phosphate - reduced ⇌ (R)-3-Hydroxyoctanoyl-[acyl-carrier protein] + Nicotinamide adenine dinucleotide phosphate in the cytosol. 3-oxoacyl-[acyl-carrier-protein] reductase (n-C8:0) (EC 2.3.1.86), encoded by WP_067616645.1.
- (R)-3-Hydroxyoctanoyl-[acyl-carrier protein] → H2O + Trans-Oct-2-enoyl-[acyl-carrier protein] in the cytosol. 3-hydroxyacyl-[acyl-carrier-protein] dehydratase (n-C8:0) (EC 4.2.1.59), encoded by WP_067618964.1.
- H+ + Nicotinamide adenine dinucleotide - reduced + Trans-Oct-2-enoyl-[acyl-carrier protein] → Nicotinamide adenine dinucleotide + Octanoyl-ACP (n-C8:0ACP) in the cytosol. Enoyl-[acyl-carrier-protein] reductase (NADH) (n-C8:0) (EC 2.3.1.-), no gene assigned.
- H+ + Malonyl-[acyl-carrier protein] + Octanoyl-ACP (n-C8:0ACP) → 3-Oxodecanoyl-[acyl-carrier protein] + Acyl carrier protein + CO2 in the cytosol. 3-oxoacyl-[acyl-carrier-protein] synthase (n-C10:0) (EC 2.3.1.86), encoded by WP_067616641.1 or WP_067616651.1.
- 3-Oxodecanoyl-[acyl-carrier protein] + H+ + Nicotinamide adenine dinucleotide phosphate - reduced ⇌ (R)-3-Hydroxydecanoyl-[acyl-carrier protein] + Nicotinamide adenine dinucleotide phosphate in the cytosol. 3-oxoacyl-[acyl-carrier-protein] reductase (n-C10:0) (EC 2.3.1.86), encoded by WP_067616645.1.
- (R)-3-Hydroxydecanoyl-[acyl-carrier protein] → H2O + Trans-Dec-2-enoyl-[acyl-carrier protein] in the cytosol. 3-hydroxyacyl-[acyl-carrier-protein] dehydratase (n-C10:0) (EC 4.2.1.59), encoded by WP_067618964.1.
- H+ + Nicotinamide adenine dinucleotide phosphate - reduced + Trans-Dec-2-enoyl-[acyl-carrier protein] → Decanoyl-ACP (n-C10:0ACP) + Nicotinamide adenine dinucleotide phosphate in the cytosol. Enoyl-[acyl-carrier-protein] reductase (NADPH) (n-C10:0) (EC 2.3.1.86), no gene assigned.
- Decanoyl-ACP (n-C10:0ACP) + H+ + Malonyl-[acyl-carrier protein] → 3-Oxododecanoyl-[acyl-carrier protein] + Acyl carrier protein + CO2 in the cytosol. 3-oxoacyl-[acyl-carrier-protein] synthase (n-C12:0) (EC 2.3.1.86), encoded by WP_067616641.1 or WP_067616651.1.
- 3-Oxododecanoyl-[acyl-carrier protein] + H+ + Nicotinamide adenine dinucleotide phosphate - reduced ⇌ (R)-3-Hydroxydodecanoyl-[acyl-carrier protein] + Nicotinamide adenine dinucleotide phosphate in the cytosol. 3-oxoacyl-[acyl-carrier-protein] reductase (n-C12:0) (EC 2.3.1.86), encoded by WP_067616645.1.
- (R)-3-Hydroxydodecanoyl-[acyl-carrier protein] → H2O + Trans-Dodec-2-enoyl-[acyl-carrier protein] in the cytosol. 3-hydroxyacyl-[acyl-carrier-protein] dehydratase (n-C12:0) (EC 4.2.1.59), encoded by WP_067618964.1.
- H+ + Nicotinamide adenine dinucleotide phosphate - reduced + Trans-Dodec-2-enoyl-[acyl-carrier protein] → Dodecanoyl-ACP (n-C12:0ACP) + Nicotinamide adenine dinucleotide phosphate in the cytosol. Enoyl-[acyl-carrier-protein] reductase (NADPH) (n-C12:0) (EC 2.3.1.86), no gene assigned.
- Dodecanoyl-ACP (n-C12:0ACP) + H+ + Malonyl-[acyl-carrier protein] → 3-Oxotetradecanoyl-[acyl-carrier protein] + Acyl carrier protein + CO2 in the cytosol. 3-oxoacyl-[acyl-carrier-protein] synthase (n-C14:0) (EC 2.3.1.86), encoded by WP_067616641.1 or WP_067616651.1.
- 3-Oxotetradecanoyl-[acyl-carrier protein] + H+ + Nicotinamide adenine dinucleotide phosphate - reduced ⇌ (R)-3-Hydroxytetradecanoyl-[acyl-carrier protein] + Nicotinamide adenine dinucleotide phosphate in the cytosol. 3-oxoacyl-[acyl-carrier-protein] reductase (n-C14:0) (EC 2.3.1.86), encoded by WP_067616645.1.
- (R)-3-Hydroxytetradecanoyl-[acyl-carrier protein] → H2O + Trans-Tetradec-2-enoyl-[acyl-carrier protein] in the cytosol. 3-hydroxyacyl-[acyl-carrier-protein] dehydratase (n-C14:0) (EC 4.2.1.59), encoded by WP_067618964.1.
- H+ + Nicotinamide adenine dinucleotide phosphate - reduced + Trans-Tetradec-2-enoyl-[acyl-carrier protein] → Myristoyl-ACP (n-C14:0ACP) + Nicotinamide adenine dinucleotide phosphate in the cytosol. Enoyl-[acyl-carrier-protein] reductase (NADPH) (n-C14:0) (EC 2.3.1.86), no gene assigned.
- H+ + Malonyl-[acyl-carrier protein] + Myristoyl-ACP (n-C14:0ACP) → 3-Oxohexadecanoyl-[acyl-carrier protein] + Acyl carrier protein + CO2 in the cytosol. 3-oxoacyl-[acyl-carrier-protein] synthase (n-C16:0) (EC 2.3.1.86), encoded by WP_067616641.1 or WP_067616651.1.
- 3-Oxohexadecanoyl-[acyl-carrier protein] + H+ + Nicotinamide adenine dinucleotide phosphate - reduced ⇌ R-3-hydroxypalmitoyl-[acyl-carrier protein] + Nicotinamide adenine dinucleotide phosphate in the cytosol. 3-oxoacyl-[acyl-carrier-protein] reductase (n-C16:0) (EC 2.3.1.86), encoded by WP_067616645.1.
- R-3-hydroxypalmitoyl-[acyl-carrier protein] → H2O + Trans-Hexadec-2-enoyl-[acyl-carrier protein] in the cytosol. 3-hydroxyacyl-[acyl-carrier-protein] dehydratase (n-C16:0) (EC 4.2.1.59), encoded by WP_067618964.1.
- H+ + Nicotinamide adenine dinucleotide - reduced + Trans-Hexadec-2-enoyl-[acyl-carrier protein] → Nicotinamide adenine dinucleotide + Palmitoyl-ACP (n-C16:0ACP) in the cytosol. Enoyl-[acyl-carrier-protein] reductase (NADH) (n-C16:0) (EC 1.3.1.9), no gene assigned.
- H+ + Malonyl-[acyl-carrier protein] + Palmitoyl-ACP (n-C16:0ACP) → 3-Oxooctadecanoyl-[acyl-carrier protein] + Acyl carrier protein + CO2 in the cytosol. 3-oxoacyl-[acyl-carrier-protein] synthase (n-C18:0) (EC 2.3.1.41), encoded by WP_067616641.1 or WP_067616651.1.
- 3-Oxooctadecanoyl-[acyl-carrier protein] + H+ + Nicotinamide adenine dinucleotide phosphate - reduced ⇌ (R)-3-Hydroxyoctadecanoyl-[acyl-carrier protein] + Nicotinamide adenine dinucleotide phosphate in the cytosol. 3-oxoacyl-[acyl-carrier-protein] reductase (n-C18:0) (EC 1.1.1.100), encoded by WP_067616645.1.
- (R)-3-Hydroxyoctadecanoyl-[acyl-carrier protein] → H2O + Trans-octadec-2-enoyl-[acyl-carrier protein] in the cytosol. 3-hydroxyacyl-[acyl-carrier-protein] dehydratase (n-C18:0) (EC 4.2.1.61), encoded by WP_067618964.1.
- H+ + Nicotinamide adenine dinucleotide - reduced + Trans-octadec-2-enoyl-[acyl-carrier protein] → Nicotinamide adenine dinucleotide + Octadecanoyl-ACP (n-C18:0ACP) in the cytosol. Enoyl-[acyl-carrier-protein] reductase (NADH) (n-C18:0) (EC 1.3.1.9), no gene assigned.
- Acyl carrier protein + ATP + Tetradecanoate (n-C14:0) → AMP + Myristoyl-ACP (n-C14:0ACP) + Diphosphate in the cytosol. Acyl-[acyl-carrier-protein] synthetase (n-C14:0) (EC 6.2.1.20), encoded by WP_067615616.1.
- Acyl carrier protein + ATP + Tetradecenoate (n-C14:1) → AMP + Diphosphate + Cis-tetradec-7-enoyl-[acyl-carrier protein] (n-C14:1) in the cytosol. Acyl-[acyl-carrier-protein] synthetase  (n-C14:1) (EC 6.2.1.20), encoded by WP_067615616.1.
- H+ + Malonyl-[acyl-carrier protein] + Cis-tetradec-7-enoyl-[acyl-carrier protein] (n-C14:1) → 3-oxo-cis-palm-9-eoyl-[acyl-carrier protein] + Acyl carrier protein + CO2 in the cytosol. 3-oxoacyl-[acyl-carrier-protein] synthase (n-C16:1) (EC 2.3.1.41), encoded by WP_067616641.1 or WP_067616651.1.
- 3-oxo-cis-palm-9-eoyl-[acyl-carrier protein] + H+ + Nicotinamide adenine dinucleotide phosphate - reduced → (R)-3-hydroxy-cis-palm-9-eoyl-[acyl-carrier protein] + Nicotinamide adenine dinucleotide phosphate in the cytosol. 3-oxoacyl-[acyl-carrier-protein] reductase (n-C16:1) (EC 1.1.1.100), encoded by WP_067616645.1.
- (R)-3-hydroxy-cis-palm-9-eoyl-[acyl-carrier protein] → H2O + Trans-3-cis-9-palmitoleoyl-[acyl-carrier protein] in the cytosol. 3-hydroxyacyl-[acyl-carrier-protein] dehydratase (n-C16:1) (EC 4.2.1.61), encoded by WP_067618964.1.
- H+ + Nicotinamide adenine dinucleotide - reduced + Trans-3-cis-9-palmitoleoyl-[acyl-carrier protein] → Cis-hexadec-9-enoyl-[acyl-carrier protein] (n-C16:1) + Nicotinamide adenine dinucleotide in the cytosol. Enoyl-[acyl-carrier-protein] reductase (NADH) (n-C16:1) (EC 1.3.1.9), no gene assigned.
- H+ + Cis-hexadec-9-enoyl-[acyl-carrier protein] (n-C16:1) + Malonyl-[acyl-carrier protein] → 3-oxo-cis-vacc-11-enoyl-[acyl-carrier protein] + Acyl carrier protein + CO2 in the cytosol. 3-oxoacyl-[acyl-carrier-protein] synthase (n-C18:1) (EC 2.3.1.179), encoded by WP_067616641.1 or WP_067616651.1.
- 3-oxo-cis-vacc-11-enoyl-[acyl-carrier protein] + H+ + Nicotinamide adenine dinucleotide phosphate - reduced → (R)-3-hydroxy-cis-vacc-11-enoyl-[acyl-carrier protein] + Nicotinamide adenine dinucleotide phosphate in the cytosol. 3-oxoacyl-[acyl-carrier-protein] reductase (n-C18:1) (EC 1.1.1.100), encoded by WP_067616645.1.
- (R)-3-hydroxy-cis-vacc-11-enoyl-[acyl-carrier protein] → H2O + Trans-3-cis-11-vacceoyl-[acyl-carrier protein] in the cytosol. 3-hydroxyacyl-[acyl-carrier-protein] dehydratase (n-C18:1) (EC 4.2.1.61), encoded by WP_067618964.1.
- H+ + Nicotinamide adenine dinucleotide - reduced + Trans-3-cis-11-vacceoyl-[acyl-carrier protein] → Nicotinamide adenine dinucleotide + Cis-octadec-11-enoyl-[acyl-carrier protein] (n-C18:1) in the cytosol. Enoyl-[acyl-carrier-protein] reductase (NADH) (n-C18:1) (EC 1.3.1.9), no gene assigned.
- Acyl carrier protein + ATP + Hexadecanoate (n-C16:0) → AMP + Palmitoyl-ACP (n-C16:0ACP) + Diphosphate in the cytosol. Acyl-[acyl-carrier-protein] synthetase  (n-C16:0) (EC 6.2.1.20), encoded by WP_067615616.1.
- Acyl carrier protein + ATP + Hexadecenoate (n-C16:1) → AMP + Cis-hexadec-9-enoyl-[acyl-carrier protein] (n-C16:1) + Diphosphate in the cytosol. Acyl-[acyl-carrier-protein] synthetase  (n-C16:1), encoded by WP_067615616.1.
- Acyl carrier protein + ATP + Octadecenoate (n-C18:1) → AMP + Cis-octadec-11-enoyl-[acyl-carrier protein] (n-C18:1) + Diphosphate in the cytosol. Acyl-[acyl-carrier-protein] synthetase  (n-C18:1), encoded by WP_067615616.1.
- Acyl carrier protein + ATP + Octadecanoate (n-C18:0) → AMP + Octadecanoyl-ACP (n-C18:0ACP) + Diphosphate in the cytosol. Acyl-[acyl-carrier-protein] synthetase  (n-C18:0) (EC 6.2.1.20), encoded by WP_067615616.1.
- Acyl carrier protein + ATP + Dodecanoate (n-C12:0) → AMP + Dodecanoyl-ACP (n-C12:0ACP) + Diphosphate in the cytosol. Acyl-[acyl-carrier-protein] synthetase  (n-C12:0) (EC 6.2.1.), encoded by WP_067615616.1.
- Acyl carrier protein + ATP + Decanoate (n-C10:0) → AMP + Decanoyl-ACP (n-C10:0ACP) + Diphosphate in the cytosol. Acyl-[acyl-carrier-protein] synthetase  (n-C10:0) (EC 6.2.1.20), encoded by WP_067615616.1.
- Acyl carrier protein + ATP + Octanoate (n-C8:0) → AMP + Octanoyl-ACP (n-C8:0ACP) + Diphosphate in the cytosol. Acyl-[acyl-carrier-protein] synthetase  (n-C8:0) (EC 6.2.1.), encoded by WP_067615616.1.
- Trans-Dec-2-enoyl-[acyl-carrier protein] ⇌ Cis-dec-3-enoyl-[acyl-carrier protein] (n-C10:1) in the cytosol. Trans-2-decenoyl-ACP isomerase, encoded by WP_067618964.1.
- Cis-dec-3-enoyl-[acyl-carrier protein] (n-C10:1) + H+ + Malonyl-[acyl-carrier protein] → 3-oxo-cis-dodec-5-enoyl-[acyl-carrier protein] + Acyl carrier protein + CO2 in the cytosol. 3-oxoacyl-[acyl-carrier-protein] synthase (n-C12:1) (EC 2.3.1.41), encoded by WP_067616641.1 or WP_067616651.1.
- 3-oxo-cis-dodec-5-enoyl-[acyl-carrier protein] + H+ + Nicotinamide adenine dinucleotide phosphate - reduced → (R)-3-hydroxy-cis-dodec-5-enoyl-[acyl-carrier protein] + Nicotinamide adenine dinucleotide phosphate in the cytosol. 3-oxoacyl-[acyl-carrier-protein] reductase (n-C12:1) (EC 1.1.1.100), encoded by WP_067616645.1.
- (R)-3-hydroxy-cis-dodec-5-enoyl-[acyl-carrier protein] → H2O + Trans-3-cis-5-dodecenoyl-[acyl-carrier protein] in the cytosol. 3-hydroxyacyl-[acyl-carrier-protein] dehydratase (n-C12:1) (EC 4.2.1.61), encoded by WP_067618964.1.
- H+ + Nicotinamide adenine dinucleotide - reduced + Trans-3-cis-5-dodecenoyl-[acyl-carrier protein] → Cis-dodec-5-enoyl-[acyl-carrier protein] (n-C12:1) + Nicotinamide adenine dinucleotide in the cytosol. Enoyl-[acyl-carrier-protein] reductase (NADH) (n-C12:1) (EC 1.3.1.9), no gene assigned.
- Cis-dodec-5-enoyl-[acyl-carrier protein] (n-C12:1) + H+ + Malonyl-[acyl-carrier protein] → 3-oxo-cis-myristol-7-eoyl-[acyl-carrier protein] + Acyl carrier protein + CO2 in the cytosol. 3-oxoacyl-[acyl-carrier-protein] synthase (n-C14:1) (EC 2.3.1.41), encoded by WP_067616641.1 or WP_067616651.1.
- 3-oxo-cis-myristol-7-eoyl-[acyl-carrier protein] + H+ + Nicotinamide adenine dinucleotide phosphate - reduced → (R)-3-hydroxy-cis-myristol-7-eoyl-[acyl-carrier protein] + Nicotinamide adenine dinucleotide phosphate in the cytosol. 3-oxoacyl-[acyl-carrier-protein] reductase (n-C14:1) (EC 1.1.1.100), encoded by WP_067616645.1.
- (R)-3-hydroxy-cis-myristol-7-eoyl-[acyl-carrier protein] → H2O + Trans-3-cis-7-myristoleoyl-[acyl-carrier protein] in the cytosol. 3-hydroxyacyl-[acyl-carrier-protein] dehydratase (n-C14:1) (EC 4.2.1.61), encoded by WP_067618964.1.
- H+ + Nicotinamide adenine dinucleotide - reduced + Trans-3-cis-7-myristoleoyl-[acyl-carrier protein] → Nicotinamide adenine dinucleotide + Cis-tetradec-7-enoyl-[acyl-carrier protein] (n-C14:1) in the cytosol. Enoyl-[acyl-carrier-protein] reductase (NADH) (n-C14:1) (EC 1.3.1.9), no gene assigned.
- 2 D-Alanine + ATP ⇌ ADP + D-Alanyl-D-alanine + H+ + Phosphate in the cytosol. D-alanine-D-alanine ligase (reversible) (EC 6.3.2.4), encoded by WP_067619392.1.
- D-Alanyl-D-alanine + ATP + UDP-N-acetylmuramoyl-L-alanyl-D-gamma-glutamyl-meso-2,6-diaminopimelate → ADP + H+ + Phosphate + UDP-N-acetylmuramoyl-L-alanyl-D-glutamyl-meso-2,6-diaminopimeloyl-D-alanyl-D-alanine in the cytosol. UDP-N-acetylmuramoyl-L-alanyl-D-glutamyl-meso-2,6-diaminopimeloyl-D-alanyl-D-alanine synthetase (EC 6.3.2.10), encoded by WP_067619226.1.
- Undecaprenyl phosphate + UDP-N-acetylmuramoyl-L-alanyl-D-glutamyl-meso-2,6-diaminopimeloyl-D-alanyl-D-alanine → Undecaprenyl-diphospho-N-acetylmuramoyl-L-alanyl-D-glutamyl-meso-2,6-diaminopimeloyl-D-alanyl-D-alanine + UMP in the cytosol. Phospho-N-acetylmuramoyl-pentapeptide-transferase (meso-2,6-diaminopimelate) (EC 2.7.8.13), encoded by WP_067619229.1.
- UDP-N-acetyl-D-glucosamine + Undecaprenyl-diphospho-N-acetylmuramoyl-L-alanyl-D-glutamyl-meso-2,6-diaminopimeloyl-D-alanyl-D-alanine → H+ + Undecaprenyl-diphospho-N-acetylmuramoyl-(N-acetylglucosamine)-L-ala-D-glu-meso-2,6-diaminopimeloyl-D-ala-D-ala + UDP in the cytosol. UDP-N-acetylglucosamine-N-acetylmuramyl-(pentapeptide)pyrophosphoryl-undecaprenol N-acetylglucosamine transferase (EC 2.4.1.227), encoded by WP_083186727.1.
- ATP [cytosol] + Coenzyme A [cytosol] + Decanoate (n-C10:0) [periplasm] + H+ [periplasm] → AMP [cytosol] + Decanoyl-CoA (n-C10:0CoA) [cytosol] + H+ [cytosol] + Diphosphate [cytosol]. Fatty-acid-CoA ligase (decanoate transport via vectoral Co-A coupling), encoded by WP_067615616.1.
- Decanoyl-CoA (n-C10:0CoA) + H2O → Coenzyme A + Decanoate (n-C10:0) + H+ in the cytosol. Fatty-acid-CoA thioesterase (decanoate) (EC 3.1.2.2), no gene assigned.
- ATP [cytosol] + Coenzyme A [cytosol] + Dodecanoate (n-C12:0) [periplasm] + H+ [periplasm] → AMP [cytosol] + Dodecanoyl-CoA (n-C12:0CoA) [cytosol] + H+ [cytosol] + Diphosphate [cytosol]. Fatty-acid-CoA ligase (dodecanoate transport via vectoral Co-A coupling), encoded by WP_067615616.1.
- Dodecanoyl-CoA (n-C12:0CoA) + H2O → Coenzyme A + Dodecanoate (n-C12:0) + H+ in the cytosol. Fatty-acid-CoA thioesterase (dodecanoate) (EC 3.1.2.2), no gene assigned.
- ATP [cytosol] + Coenzyme A [cytosol] + H+ [periplasm] + Tetradecanoate (n-C14:0) [periplasm] → AMP [cytosol] + H+ [cytosol] + Diphosphate [cytosol] + Tetradecanoyl-CoA (n-C14:0CoA) [cytosol]. Fatty-acid-CoA ligase (tetradecanoate transport via vectoral Co-A coupling), encoded by WP_067615616.1.
- ATP [cytosol] + Coenzyme A [cytosol] + H+ [periplasm] + Tetradecenoate (n-C14:1) [periplasm] → AMP [cytosol] + H+ [cytosol] + Diphosphate [cytosol] + Tetradecenoyl-CoA (n-C14:1CoA) [cytosol]. Fatty-acid-CoA ligase (tetradecenoate transport via vectoral Co-A coupling), encoded by WP_067615616.1.
- H2O + Tetradecenoyl-CoA (n-C14:1CoA) → Coenzyme A + H+ + Tetradecenoate (n-C14:1) in the cytosol. Fatty-acid-CoA thioesterase (tetradecenoate), no gene assigned.
- ATP [cytosol] + Coenzyme A [cytosol] + H+ [periplasm] + Hexadecanoate (n-C16:0) [periplasm] → AMP [cytosol] + H+ [cytosol] + Palmitoyl-CoA (n-C16:0CoA) [cytosol] + Diphosphate [cytosol]. Fatty-acid-CoA ligase (hexadecanoate transport via vectoral Co-A coupling), encoded by WP_067615616.1.
- H2O + Palmitoyl-CoA (n-C16:0CoA) → Coenzyme A + H+ + Hexadecanoate (n-C16:0) in the cytosol. Fatty-acid-CoA thioesterase (hexadecanoate) (EC 3.1.2.22), no gene assigned.
- ATP [cytosol] + Coenzyme A [cytosol] + H+ [periplasm] + Hexadecenoate (n-C16:1) [periplasm] → AMP [cytosol] + H+ [cytosol] + Hexadecenoyl-CoA (n-C16:1CoA) [cytosol] + Diphosphate [cytosol]. Fatty-acid-CoA ligase (hexadecenoate transport via vectoral Co-A coupling), encoded by WP_067615616.1.
- H2O + Hexadecenoyl-CoA (n-C16:1CoA) → Coenzyme A + H+ + Hexadecenoate (n-C16:1) in the cytosol. Fatty-acid-CoA thioesterase (hexadecenoate), no gene assigned.
- ATP [cytosol] + Coenzyme A [cytosol] + H+ [periplasm] + Octadecanoate (n-C18:0) [periplasm] → AMP [cytosol] + H+ [cytosol] + Diphosphate [cytosol] + Stearoyl-CoA (n-C18:0CoA) [cytosol]. Fatty-acid-CoA ligase (octadecanoate transport via vectoral Co-A coupling), encoded by WP_067615616.1.
- H2O + Stearoyl-CoA (n-C18:0CoA) → Coenzyme A + H+ + Octadecanoate (n-C18:0) in the cytosol. Fatty-acid-CoA thioesterase (octadecanoate) (EC 3.1.2.2), no gene assigned.
- ATP [cytosol] + Coenzyme A [cytosol] + H+ [periplasm] + Octadecenoate (n-C18:1) [periplasm] → AMP [cytosol] + H+ [cytosol] + Octadecenoyl-CoA (n-C18:1CoA) [cytosol] + Diphosphate [cytosol]. Fatty-acid-CoA ligase (octadecenoate transport via vectoral Co-A coupling), encoded by WP_067615616.1.
- H2O + Octadecenoyl-CoA (n-C18:1CoA) → Coenzyme A + H+ + Octadecenoate (n-C18:1) in the cytosol. Fatty-acid-CoA thioesterase (octadecenoate), no gene assigned.
- ATP [cytosol] + Coenzyme A [cytosol] + H+ [periplasm] + Hexanoate (n-C6:0) [periplasm] → AMP [cytosol] + H+ [cytosol] + Hexanoyl-CoA (n-C6:0CoA) [cytosol] + Diphosphate [cytosol]. Fatty-acid-CoA ligase (hexanoate transport via vectoral Co-A coupling), encoded by WP_067615616.1.
- H2O + Hexanoyl-CoA (n-C6:0CoA) → Coenzyme A + H+ + Hexanoate (n-C6:0) in the cytosol. Fatty-acid-CoA thioesterase (hexanoate), no gene assigned.
- ATP [cytosol] + Coenzyme A [cytosol] + H+ [periplasm] + Octanoate (n-C8:0) [periplasm] → AMP [cytosol] + H+ [cytosol] + Octanoyl-CoA (n-C8:0CoA) [cytosol] + Diphosphate [cytosol]. Fatty-acid-CoA ligase (octanoate transport via vectoral Co-A coupling), encoded by WP_067615616.1.
- H2O + Octanoyl-CoA (n-C8:0CoA) → Coenzyme A + H+ + Octanoate (n-C8:0) in the cytosol. Fatty-acid-CoA thioesterase (octanoate), no gene assigned.
- Acetyl-CoA + D-Glucosamine 1-phosphate → N-Acetyl-D-glucosamine 1-phosphate + Coenzyme A + H+ in the cytosol. Glucosamine-1-phosphate N-acetyltransferase (EC 2.3.1.157), encoded by WP_067616425.1 or WP_083186603.1.
- N-Acetyl-D-glucosamine 1-phosphate + H+ + UTP → Diphosphate + UDP-N-acetyl-D-glucosamine in the cytosol. UDP-N-acetylglucosamine diphosphorylase (EC 2.7.7.23), encoded by WP_067616425.1 or WP_083186603.1.
- Phosphoenolpyruvate + UDP-N-acetyl-D-glucosamine → Phosphate + UDP-N-acetyl-3-O-(1-carboxyvinyl)-D-glucosamine in the cytosol. UDP-N-acetylglucosamine 1-carboxyvinyltransferase (EC 2.5.1.7), encoded by WP_067615311.1.
- H+ + Nicotinamide adenine dinucleotide phosphate - reduced + UDP-N-acetyl-3-O-(1-carboxyvinyl)-D-glucosamine → Nicotinamide adenine dinucleotide phosphate + UDP-N-acetylmuramate in the cytosol. UDP-N-acetylenolpyruvoylglucosamine reductase (EC 1.3.1.98), encoded by WP_067619236.1.
- L-Alanine + ATP + UDP-N-acetylmuramate → ADP + H+ + Phosphate + UDP-N-acetylmuramoyl-L-alanine in the cytosol. UDP-N-acetylmuramoyl-L-alanine synthetase (EC 6.3.2.8), encoded by WP_067619234.1.
- ATP + D-Glutamate + UDP-N-acetylmuramoyl-L-alanine → ADP + H+ + Phosphate + UDP-N-acetylmuramoyl-L-alanyl-D-glutamate in the cytosol. UDP-N-acetylmuramoyl-L-alanyl-D-glutamate synthetase (EC 6.3.2.9), encoded by WP_067619232.1.
- Meso-2,6-Diaminoheptanedioate + ATP + UDP-N-acetylmuramoyl-L-alanyl-D-glutamate → ADP + H+ + Phosphate + UDP-N-acetylmuramoyl-L-alanyl-D-gamma-glutamyl-meso-2,6-diaminopimelate in the cytosol. UDP-N-acetylmuramoyl-L-alanyl-D-glutamyl-meso-2,6-diaminopimelate synthetase (EC 6.3.2.13), encoded by WP_083186726.1.
- CTP + D-Glucose 1-phosphate + H+ ⇌ Diphosphate + CDP-glucose in the cytosol. Alpha-D-glucose cytidylyltransferase (EC 2.7.7.33), no gene assigned.
- CDP-glucose → H2O + CDP-4-dehydro-6-deoxy-D-glucose in the cytosol. CDP glucose 4 6 dehydratase (EC 4.2.1.45), no gene assigned.
- H+ + Nicotinamide adenine dinucleotide - reduced + CDP-4-dehydro-6-deoxy-D-glucose → H2O + Nicotinamide adenine dinucleotide + CDP-4-dehydro-3-6-dideoxy-D-glucose in the cytosol. CDP 4 dehydro 6 deoxyglucose reductase, no gene assigned.
- H+ + Nicotinamide adenine dinucleotide - reduced + CDP-4-dehydro-3-6-dideoxy-D-glucose → Nicotinamide adenine dinucleotide + CDP-abequose in the cytosol. CDP abequose synthase, no gene assigned.
- CDP-abequose + Undecaprenyl diphosphate galactose-rhamnose-mannose → CDP + H+ + Undecaprenyl diphosphate galactose-rhamnose-mannose-abequose in the cytosol. Abequosyl transferase, no gene assigned.
- Acetyl-CoA + Undecaprenyl diphosphate galactose-rhamnose-mannose-abequose → Coenzyme A + Undecaprenyl diphosphate galactose-rhamnose-mannose-abequose-acetyl in the cytosol. O-antigen Acetyl-Transferase, no gene assigned.
- DTTP + D-Glucose 1-phosphate + H+ → DTDPglucose + Diphosphate in the cytosol. Glucose-1-phosphate thymidylyltransferase (EC 2.7.7.24), encoded by WP_067619606.1 or WP_067620873.1 or WP_083186784.1.
- DTDPglucose → DTDP-4-dehydro-6-deoxy-D-glucose + H2O in the cytosol. DTDPglucose 4,6-dehydratase (EC 4.2.1.46), encoded by WP_067618854.1 or WP_067619443.1 or WP_067619609.1.
- DTDP-4-dehydro-6-deoxy-D-glucose → DTDP-4-dehydro-6-deoxy-L-mannose in the cytosol. DTDP-4-dehydrorhamnose 3,5-epimerase (EC 5.1.3.13), encoded by WP_067618655.1.
- DTDP-4-dehydro-6-deoxy-L-mannose + H+ + Nicotinamide adenine dinucleotide phosphate - reduced → DTDP-L-rhamnose + Nicotinamide adenine dinucleotide phosphate in the cytosol. DTDP-4-dehydrorhamnose reductase (EC 1.1.1.133), encoded by WP_067618851.1.
- DTDP-L-rhamnose + Undecaprenyl diphosphate galactose → DTDP + H+ + Undecaprenyl diphosphate galactose-rhamnose in the cytosol. Rhamnosyl transferase, no gene assigned.
- GDP-D-mannose + Undecaprenyl diphosphate galactose-rhamnose → GDP + H+ + Undecaprenyl diphosphate galactose-rhamnose-mannose in the cytosol. Mannosyl transferase, no gene assigned.
- D-Glucose 1-phosphate + H+ + UTP → Diphosphate + UDPglucose in the cytosol. UTP-glucose-1-phosphate uridylyltransferase (irreversible) (EC 2.7.7.9), encoded by WP_067616919.1 or WP_067618659.1 or WP_067619967.1.
- H2O + 2 Nicotinamide adenine dinucleotide + UDPglucose → 3 H+ + 2 Nicotinamide adenine dinucleotide - reduced + UDP-D-glucuronate in the cytosol. UDPglucose 6-dehydrogenase (EC 1.1.1.22), encoded by WP_067616676.1.
- D-Fructose 6-phosphate + L-Glutamine → D-Glucosamine 6-phosphate + L-Glutamate in the cytosol. Glutamine-fructose-6-phosphate transaminase (EC 2.6.1.16), encoded by WP_067615591.1.
- D-Glucosamine 1-phosphate ⇌ D-Glucosamine 6-phosphate in the cytosol. Phosphoglucosamine mutase (EC 5.4.2.10), encoded by WP_067619245.1.
- D-Glutamate ⇌ L-Glutamate in the cytosol. Glutamate racemase (EC 5.1.1.3), encoded by WP_067615706.1.
- H2O + 1D-myo-Inositol 1-phosphate → Myo-Inositol + Phosphate in the cytosol. Myo-inositol 1-phosphatase (EC 3.1.3.25), no gene assigned.
- H2O + Undecaprenyl diphosphate → H+ + Phosphate + Undecaprenyl phosphate in the cytosol. Undecaprenyl-diphosphatase, encoded by WP_067616542.1 or WP_067616879.1.
- 2 H+ + Undecaprenyl phosphate + UDPgalactose → UMP + Undecaprenyl diphosphate galactose in the cytosol. Undecaprenol-phosphate galactosephosphotransferase, no gene assigned.
- Undecaprenyl phosphate + Uridine 5''-diphospho-{beta}-4-deoxy-4-amino-L-arabinose → Undecaprenyl phosphate-4-amino-4-deoxy-L-arabinose + UDP in the cytosol. Undecaprenyl phosphate 4-amino-4-deoxy L-arabinose synthase, encoded by WP_067620134.1.
- H2O + Undecaprenyl diphosphate → H+ + Phosphate + Undecaprenyl phosphate in the extracellular space. Undecaprenyl-diphosphatase (periplasm), encoded by WP_067616542.1.
- GDP-D-mannose + H2O → GMP + 2 H+ + D-Mannose 1-phosphate in the cytosol. GDP-mannose phyrophosphatase (EC 3.6.1.21), no gene assigned.
- GDP + H+ + D-Mannose 1-phosphate → GDP-D-mannose + Phosphate in the cytosol. Mannose-1-phosphate guanylyltransferase (GDP) (EC 2.7.7.22), encoded by WP_067615304.1 or WP_083186759.1.

Genes: WP_067618964.1, WP_067616645.1, WP_067616641.1, WP_067616651.1, WP_067615616.1, WP_067619392.1, WP_067616425.1, WP_083186603.1, WP_067619606.1, WP_067620873.1, WP_083186784.1, WP_067616919.1, WP_067618659.1, WP_067619967.1, WP_067615591.1, WP_067615706.1, WP_067615304.1, WP_083186759.1, WP_067619229.1, WP_067619245.1, WP_067618655.1, WP_067618851.1, WP_067618854.1, WP_067619443.1, WP_067619609.1, WP_083186726.1, WP_067615311.1, WP_083186727.1, WP_067619232.1, WP_067619234.1, WP_067619236.1, WP_067616542.1, WP_067616879.1, WP_067616676.1, WP_067619226.1, WP_067620134.1